Solute transport > primary active transport > ABC superfamily > ABC2 family > subfamily ABCA transporter
Capsicum annuum, MapMan bin assignment (PLAZA 5.0)

Identifier: 24.1.3.2.1
Parent bin: Solute transport > primary active transport > ABC superfamily > ABC2 family

Genes assigned to this bin (8):
CAN.G1305.1, CAN.G1305.3, CAN.G1711.16, CAN.G628.29, CAN.G628.30, CAN.G628.31, CAN.G628.32, CAN.G676.30
